Galactose metabolism in Phaeomoniella chlamydospora

Class: Carbohydrate metabolism. Proteins placed by automatic annotation (unreviewed entries).

Member: galactokinase (EC 2.7.1.6). Genes: UCRPC4_g01444 (A0A0G2GU10)
  alpha-D-galactose + ATP = alpha-D-galactose 1-phosphate + ADP + H(+) [RHEA:13553]
Member: UDP-glucose--hexose-1-phosphate uridylyltransferase (EC 2.7.7.12). Genes: UCRPC4_g03619 (A0A0G2GXY9)
  alpha-D-galactose 1-phosphate + UDP-alpha-D-glucose = alpha-D-glucose 1-phosphate + UDP-alpha-D-galactose [RHEA:13989]
